Pathway: Arginine and proline metabolism - Gracilinanus agilis (agile gracile opossum)
KEGG pathway gas00330
Organism: Gracilinanus agilis (agile gracile opossum) (Eukaryotes > Animals > Mammals > Didelphimorphia)
Projected from a reference pathway through KEGG orthologs, so not all of it need apply to this organism.
Class: Metabolism > Amino acid metabolism

Proline metabolism (module M00972, complete in this genome):
1) L-Ornithine <=> L-Glutamate 5-semialdehyde. L-Ornithine + 2-Oxoglutarate <=> L-Glutamate 5-semialdehyde + L-Glutamate (R00667, EC 2.6.1.13). Catalysed by ornithine--oxo-acid transaminase: OAT (123233055).
2) L-Glutamate 5-semialdehyde <=> (S)-1-Pyrroline-5-carboxylate. L-Glutamate 5-semialdehyde <=> (S)-1-Pyrroline-5-carboxylate + H2O (R03314). Non-enzymatic.
3) (S)-1-Pyrroline-5-carboxylate <=> L-Proline. L-Proline + NAD+ <=> (S)-1-Pyrroline-5-carboxylate + NADH + H+ (R01248, EC 1.5.1.2). Catalysed by pyrroline-5-carboxylate reductase: PYCR3 (123241938), PYCR2 (123244688), PYCR1 (123244774). Alternatively: L-Proline + NADP+ <=> (S)-1-Pyrroline-5-carboxylate + NADPH + H+ (R01251, EC 1.5.1.2). Catalysed by pyrroline-5-carboxylate reductase: PYCR3, PYCR2, PYCR1.
4) L-Proline => (S)-1-Pyrroline-5-carboxylate. L-Proline + Quinone <=> (S)-1-Pyrroline-5-carboxylate + Hydroquinone (R01253, EC 1.5.5.2). Catalysed by proline dehydrogenase: 123254422.

Creatine pathway (module M00047, complete in this genome):
1) L-Arginine <=> Guanidinoacetate. L-Arginine + Glycine <=> L-Ornithine + Guanidinoacetate (R00565, EC 2.1.4.1). Catalysed by glycine amidinotransferase: GATM (123237878).
2) Guanidinoacetate => Creatine. S-Adenosyl-L-methionine + Guanidinoacetate <=> S-Adenosyl-L-homocysteine + Creatine (R01883, EC 2.1.1.2). Catalysed by guanidinoacetate N-methyltransferase: GAMT (123256775).
3) Creatine => Phosphocreatine. ATP + Creatine <=> ADP + Phosphocreatine (R01881, EC 2.7.3.2). Catalysed by creatine kinase: CKB (123235685), 123235941, CKMT2 (123236525); creatine kinase M-type: CKM (123239960).
4) Phosphocreatine => Creatinine. Phosphocreatine <=> Creatinine + Orthophosphate (R07420). Non-enzymatic.

Proline biosynthesis, glutamate => proline (module M00015, complete in this genome):
1) L-Glutamate => L-Glutamyl 5-phosphate. ATP + L-Glutamate <=> ADP + L-Glutamyl 5-phosphate (R00239, EC 2.7.2.11). Catalysed by delta-1-pyrroline-5-carboxylate synthetase: ALDH18A1 (123238239).
2) L-Glutamyl 5-phosphate => L-Glutamate 5-semialdehyde. L-Glutamate 5-semialdehyde + Orthophosphate + NADP+ <=> L-Glutamyl 5-phosphate + NADPH + H+ (R03313, EC 1.2.1.41). Catalysed by delta-1-pyrroline-5-carboxylate synthetase: ALDH18A1.
3) L-Glutamate 5-semialdehyde <=> (S)-1-Pyrroline-5-carboxylate. L-Glutamate 5-semialdehyde <=> (S)-1-Pyrroline-5-carboxylate + H2O (R03314). Non-enzymatic.
4) (S)-1-Pyrroline-5-carboxylate <=> L-Proline. Reaction R01251 (PYCR3, PYCR2, PYCR1), as in step 3 of module M00972.

Polyamine biosynthesis, arginine => ornithine => putrescine (module M00134, complete in this genome):
1) L-Arginine => L-Ornithine. L-Arginine + H2O <=> L-Ornithine + Urea (R00551, EC 3.5.3.1). Catalysed by arginase: ARG2 (123237721), ARG1 (123247911).
2) L-Ornithine => Putrescine. L-Ornithine <=> Putrescine + CO2 (R00670, EC 4.1.1.17). Catalysed by ornithine decarboxylase: ODC1 (123234948), 123241056, 123241058, 123243246.

GABA biosynthesis, eukaryotes, putrescine => GABA (module M00135, complete in this genome):
1) Putrescine => N-Acetylputrescine. Reaction R01156. No gene is listed for this step.
2) N-Acetylputrescine => N4-Acetylaminobutanal. N-Acetylputrescine + H2O + Oxygen <=> N4-Acetylaminobutanal + Ammonia + Hydrogen peroxide (R04025, EC 1.4.3.4). Catalysed by monoamine oxidase: MAOA (123241625), 123242437.
3) N4-Acetylaminobutanal => 4-Acetamidobutanoate. N4-Acetylaminobutanal + NAD+ + H2O <=> 4-Acetamidobutanoate + NADH + H+ (R05050, EC 1.2.1.3). Catalysed by aldehyde dehydrogenase (NAD+): ALDH1B1 (123231267), ALDH16A1 (123240712), ALDH3A2 (123244491), ALDH2 (123244921); aldehyde dehydrogenase family 9 member A1: ALDH9A1 (123245877); aldehyde dehydrogenase family 7 member A1: ALDH7A1 (123236124).
4) 4-Acetamidobutanoate => 4-Aminobutanoate. Reaction R01987. No gene is listed for this step.

Polyamine biosynthesis, arginine => agmatine => putrescine => spermidine (module M00133, partly present):
1) L-Arginine => Agmatine. L-Arginine <=> Agmatine + CO2 (R00566, EC 4.1.1.19). Catalysed by arginine decarboxylase: AZIN2 (123243224).
2) Agmatine => Putrescine. Reaction R01157. No gene is listed for this step.
3) New starting compound: S-Adenosyl-L-methionine => S-Adenosylmethioninamine. S-Adenosyl-L-methionine + H+ <=> S-Adenosylmethioninamine + CO2 (R00178, EC 4.1.1.50). Catalysed by S-adenosylmethionine decarboxylase: AMD1 (123247724).
4) S-Adenosylmethioninamine + Putrescine => Spermidine. S-Adenosylmethioninamine + Putrescine <=> 5'-Methylthioadenosine + Spermidine (R01920, EC 2.5.1.16). Catalysed by spermidine synthase: 123239437, SRM (123243092).

Further reactions:
  L-Glutamate 5-semialdehyde => L-Glutamate. L-Glutamate 5-semialdehyde + NADP+ + H2O <=> L-Glutamate + NADPH + H+ (R13148, EC 1.2.1.88). Catalysed by 1-pyrroline-5-carboxylate dehydrogenase: ALDH4A1 (123240348).
  L-Arginine => N(omega)-Hydroxyarginine. L-Arginine + Oxygen + NADPH + H+ <=> N(omega)-Hydroxyarginine + NADP+ + H2O (R00558, EC 1.14.13.39). Catalysed by nitric-oxide synthase, brain: NOS1 (123256892); nitric-oxide synthase, inducible: NOS2 (123247380); nitric-oxide synthase, endothelial: NOS3 (123250621).
  N(omega)-Hydroxyarginine => Nitric oxide. NADPH + 2 N(omega)-Hydroxyarginine + 2 Oxygen + H+ <=> NADP+ + 2 Nitric oxide + 2 L-Citrulline + 2 H2O (R00111, EC 1.14.13.39). Catalysed by nitric-oxide synthase, brain: NOS1; nitric-oxide synthase, inducible: NOS2; nitric-oxide synthase, endothelial: NOS3.
  4-Guanidinobutanoate <=> 4-Aminobutanoate. 4-Guanidinobutanoate + H2O <=> 4-Aminobutanoate + Urea (R01990, EC 3.5.3.7). Catalysed by taurocyamine/4-guanidinobutanoate/3-guanidinopropanoate hydrolase: AGMAT (123243104).
  4-Aminobutanoate => 4-Guanidinobutanoate. L-Arginine + 4-Aminobutanoate <=> L-Ornithine + 4-Guanidinobutanoate (R01989, EC 2.1.4.1). Catalysed by glycine amidinotransferase: GATM.
  4-Aminobutanoate <=> Homocarnosine. ATP + L-Histidine + 4-Aminobutanoate <=> ADP + Orthophosphate + Homocarnosine (R01991, EC 6.3.2.11). Catalysed by carnosine synthase: CARNS1 (123252078).
  4-Aminobutanoate => Homocarnosine. Homocarnosine + H2O <=> 4-Aminobutanoate + L-Histidine (R01992, EC 3.4.13.18, 3.4.13.20). Catalysed by beta-Ala-His dipeptidase: CNDP1 (123231803); cytosolic nonspecific dipeptidase: CNDP2 (123231802).
  Putrescine => 4-Aminobutyraldehyde. Putrescine + Oxygen + H2O <=> 4-Aminobutyraldehyde + Ammonia + Hydrogen peroxide (R01151, EC 1.4.3.22). Catalysed by diamine oxidase: AOC1 (123249248).
  4-Aminobutyraldehyde => 4-Aminobutanoate. 4-Aminobutyraldehyde + NADP+ + H2O <=> 4-Aminobutanoate + NADPH + H+ (R01986, EC 1.2.1.3). Catalysed by aldehyde dehydrogenase (NAD+): ALDH1B1, ALDH16A1, ALDH3A2, ALDH2; aldehyde dehydrogenase family 9 member A1: ALDH9A1; aldehyde dehydrogenase family 7 member A1: ALDH7A1.
  4-Aminobutyraldehyde => 4-Aminobutanoate. 4-Aminobutyraldehyde + NAD+ + H2O <=> 4-Aminobutanoate + NADH + H+ (R02549, EC 1.2.1.3). Catalysed by aldehyde dehydrogenase (NAD+): ALDH1B1, ALDH16A1, ALDH3A2, ALDH2; aldehyde dehydrogenase family 9 member A1: ALDH9A1; aldehyde dehydrogenase family 7 member A1: ALDH7A1.
  Putrescine => N-Acetylputrescine. Acetyl-CoA + Putrescine <=> CoA + N-Acetylputrescine (R01154, EC 2.3.1.57). Catalysed by diamine N-acetyltransferase: SAT1 (123242414), SAT2 (123245027), SATL1 (123253422).
  S-Adenosylmethioninamine + Spermidine => Spermine. S-Adenosylmethioninamine + Spermidine <=> 5'-Methylthioadenosine + Spermine (R02869, EC 2.5.1.22). Catalysed by spermine synthase: SMS (123242412), 123254646.
  Spermine => Spermidine. Spermine + Oxygen + H2O <=> Spermidine + 3-Aminopropanal + Hydrogen peroxide (R09076, EC 1.5.3.16). Catalysed by spermine oxidase: SMOX (123236660).
  L-Glutamate 5-semialdehyde => L-Glutamate. L-Glutamate 5-semialdehyde + NAD+ + H2O <=> L-Glutamate + NADH + H+ (R00245, EC 1.2.1.88). Catalysed by 1-pyrroline-5-carboxylate dehydrogenase: ALDH4A1.
  (S)-1-Pyrroline-5-carboxylate => L-Glutamate. (S)-1-Pyrroline-5-carboxylate + NAD+ + 2 H2O <=> L-Glutamate + NADH + H+ (R00707, EC 1.2.1.88). Catalysed by 1-pyrroline-5-carboxylate dehydrogenase: ALDH4A1.
  L-Proline => Hydroxyproline. L-Proline + 2-Oxoglutarate + Oxygen <=> Hydroxyproline + Succinate + CO2 (R01252, EC 1.14.11.2). Catalysed by prolyl 4-hydroxylase: P4HA1 (123232954), P4HA2 (123237632), P4HA3 (123241215).
  Hydroxyproline => L-1-Pyrroline-3-hydroxy-5-carboxylate. Hydroxyproline + Quinone <=> L-1-Pyrroline-3-hydroxy-5-carboxylate + Hydroquinone (R03295, EC 1.5.5.3). Catalysed by hydroxyproline dehydrogenase: PRODH2 (123243033).
  L-1-Pyrroline-3-hydroxy-5-carboxylate => Hydroxyproline. Hydroxyproline + NAD+ <=> L-1-Pyrroline-3-hydroxy-5-carboxylate + NADH + H+ (R03291, EC 1.5.1.2). Catalysed by pyrroline-5-carboxylate reductase: PYCR3, PYCR2, PYCR1.
  L-1-Pyrroline-3-hydroxy-5-carboxylate => Hydroxyproline. Hydroxyproline + NADP+ <=> L-1-Pyrroline-3-hydroxy-5-carboxylate + NADPH + H+ (R03293, EC 1.5.1.2). Catalysed by pyrroline-5-carboxylate reductase: PYCR3, PYCR2, PYCR1.
  L-4-Hydroxyglutamate semialdehyde => L-erythro-4-Hydroxyglutamate. L-erythro-4-Hydroxyglutamate + NADH + H+ <=> L-4-Hydroxyglutamate semialdehyde + NAD+ + H2O (R05051, EC 1.2.1.88). Catalysed by 1-pyrroline-5-carboxylate dehydrogenase: ALDH4A1.
  L-erythro-4-Hydroxyglutamate => (4R)-4-Hydroxy-2-oxoglutarate. L-erythro-4-Hydroxyglutamate + 2-Oxoglutarate <=> (4R)-4-Hydroxy-2-oxoglutarate + L-Glutamate (R05052, EC 2.6.1.1). Catalysed by aspartate aminotransferase, cytoplasmic: GOT1L1 (123234866), GOT1 (123238253); aspartate aminotransferase, mitochondrial: GOT2 (123236714).
  (4R)-4-Hydroxy-2-oxoglutarate => Glyoxylate + Pyruvate. (4R)-4-Hydroxy-2-oxoglutarate <=> Pyruvate + Glyoxylate (R00471, EC 4.1.3.16). Catalysed by 4-hydroxy-2-oxoglutarate aldolase: HOGA1 (123238246).
  L-1-Pyrroline-3-hydroxy-5-carboxylate => L-erythro-4-Hydroxyglutamate. L-1-Pyrroline-3-hydroxy-5-carboxylate + NAD+ + 2 H2O <=> L-erythro-4-Hydroxyglutamate + NADH + H+ (R04444, EC 1.2.1.88). Catalysed by 1-pyrroline-5-carboxylate dehydrogenase: ALDH4A1.
  L-1-Pyrroline-3-hydroxy-5-carboxylate => L-erythro-4-Hydroxyglutamate. L-1-Pyrroline-3-hydroxy-5-carboxylate + NADP+ + 2 H2O <=> L-erythro-4-Hydroxyglutamate + NADPH + H+ (R04445, EC 1.2.1.88). Catalysed by 1-pyrroline-5-carboxylate dehydrogenase: ALDH4A1.
  D-Proline => 1-Pyrroline-2-carboxylate. D-Proline + Oxygen <=> 1-Pyrroline-2-carboxylate + Hydrogen peroxide (R02894, EC 1.4.3.3). Catalysed by D-amino-acid oxidase: DAO (123245230).
  Peptide => L-Proline. Peptide + H2O <=> L-Proline + Peptide (R00135, EC 3.4.11.5). Catalysed by cytosol aminopeptidase: LAP3 (123250953).
  trans-3-Hydroxy-L-proline => 1-Pyrroline-2-carboxylate. trans-3-Hydroxy-L-proline <=> 1-Pyrroline-2-carboxylate + H2O (R04374, EC 4.2.1.77). Catalysed by trans-L-3-hydroxyproline dehydratase: L3HYPDH (123237762).

Modules complete in this genome:
  Polyamine biosynthesis, arginine => ornithine => putrescine (M00134)
  GABA biosynthesis, eukaryotes, putrescine => GABA (M00135)
  Creatine pathway (M00047)
  Proline biosynthesis, glutamate => proline (M00015)
  Proline degradation, proline => glutamate (M00970)
  Proline metabolism (M00972)
